Organism: Phyllostachys edulis
Source: MapMan bin assignment (PLAZA 5.0)

Genes assigned to this bin (10):
PH02Gene33010, PH02Gene17371, PH02Gene33012, PH02Gene33018, PH02Gene42206, PH02Gene33013, PH02Gene30110, PH02Gene38548, PH02Gene33017, PH02Gene50871

MapMan bin: Protein homeostasis > ubiquitin-proteasome system > ubiquitin-fold protein conjugation > Cullin-based ubiquitylation complexes > SKP1-CUL1-FBX (SCF) E3 ubiquitin ligase complexes > scaffold component CUL1/CUL2
Identifier: 19.2.2.8.1.1
Parent bin: Protein homeostasis > ubiquitin-proteasome system > ubiquitin-fold protein conjugation > Cullin-based ubiquitylation complexes > SKP1-CUL1-FBX (SCF) E3 ubiquitin ligase complexes
